UMP biosynthesis via salvage pathway in Litoreibacter arenae DSM 19593

Class: Pyrimidine metabolism. Proteins placed by automatic annotation (unreviewed entries).

Sub-pathway: UMP from uracil
Step 1 of 1: uracil phosphoribosyltransferase (EC 2.4.2.9). Genes: upp (thalar_00498, S9QMX2)
  UMP + diphosphate = 5-phospho-alpha-D-ribose 1-diphosphate + uracil [RHEA:13017]
